EMBL GEMs Sphingopyxis flava R11H: Transport, Outer Membrane
Organism: Sphingopyxis flava R11H
26 reactions and 6 genes.
The model file names no subsystems; reactions are grouped by the subsystem or pathway that their identifiers have in BiGG, VMH, KEGG or MetaCyc, so a group may be only a fragment of its pathway.

- 3,4-Dihydroxybenzoate [extracellular space] ⇌ 3,4-Dihydroxybenzoate [periplasm]. 3,4DHBZt2, no gene assigned.
- 3-Methylbutanoic acid [extracellular space] ⇌ 3-Methylbutanoic acid [periplasm]. 3-methylbutanoic acid transport via diffusion (extracellular to periplasm), encoded by WP_079638281.1.
- 3-Oxoadipate [extracellular space] ⇌ 3-Oxoadipate [periplasm]. 3OXOADPt LPAREN ex RPAREN, no gene assigned.
- 4-Hydroxybenzaldehyde [extracellular space] ⇌ 4-Hydroxybenzaldehyde [periplasm]. 4-hydroxybenzaldehyde transport via diffusion (extracellular to periplasm), encoded by WP_079638281.1.
- 4-Hydroxybenzoate [extracellular space] ⇌ 4-Hydroxybenzoate [periplasm]. 4-Hydroxybenzoate transport (extracellular), encoded by WP_079638281.1.
- Arsenate [extracellular space] ⇌ Arsenate [periplasm]. Arsenate transporter (extracellular to periplasm), encoded by WP_079638281.1.
- Butanol [extracellular space] ⇌ Butanol [periplasm]. Butanol transport via diffusion (extracellular to periplasm), encoded by WP_079638281.1.
- Benzyl alcohol [periplasm] ⇌ Benzyl alcohol [extracellular space]. Benzyl alcohol transport via diffusion (extraorganism to periplasm), encoded by WP_079638281.1.
- Benzoate [extracellular space] ⇌ Benzoate [periplasm]. Benzoate transport via diffusion (extracellular to periplasm), encoded by WP_079638281.1.
- Catechol [extracellular space] ⇌ Catechol [periplasm]. Catechol transport via diffusion  extracellular to periplasm, no gene assigned.
- Dodecanoate (n-C12:0) [extracellular space] → Dodecanoate (n-C12:0) [periplasm]. Fatty acid (dodecanoate) transport via facilitated irreversible diffusion (extracellular to periplasm), encoded by WP_079640073.1.
- Fe-enterobactin [extracellular space] + H+ [periplasm] → H+ [cytosol] + Fe-enterobactin [periplasm]. Fe-enterobactin transport via ton system (extracellular), no gene assigned.
- Guanine [extracellular space] ⇌ Guanine [periplasm]. Guanine transport via diffusion (extracellular to periplasm), encoded by WP_079638281.1.
- Hexadecanoate (n-C16:0) [extracellular space] → Hexadecanoate (n-C16:0) [periplasm]. Hexadecanoate transport via facilitated irreversible diffusion (extracellular to periplasm), encoded by WP_079640073.1.
- Hexadecenoate (n-C16:1) [extracellular space] → Hexadecenoate (n-C16:1) [periplasm]. Hexadecenoate transport via facilitated irreversible diffusion (extracellular to periplasm), encoded by WP_079640073.1.
- 4-Hydroxyphenylacetate [extracellular space] ⇌ 4-Hydroxyphenylacetate [periplasm]. 4-hydroxyphenylacetate transport via diffusion (extracellular to periplasm), encoded by WP_079640099.1.
- Isobutyrate [extracellular space] ⇌ Isobutyrate [periplasm]. Isobutyrate transport via diffusion (extracellular to periplasm), encoded by WP_079638281.1.
- Octadecanoate (n-C18:0) [extracellular space] → Octadecanoate (n-C18:0) [periplasm]. Octadecanoate transport via facilitated irreversible diffusion (extracellular to periplasm), encoded by WP_079640073.1.
- Octadecenoate (n-C18:1) [extracellular space] → Octadecenoate (n-C18:1) [periplasm]. Octadecenoate (n-C18:1) transport via facilitated irreversible diffusion (extracellular to periplasm), encoded by WP_079640073.1.
- Toluene [extracellular space] ⇌ Toluene [periplasm]. Toluene  outer membrane porin transport, encoded by WP_079638281.1 or WP_079640073.1.
- Tetradecanoate (n-C14:0) [extracellular space] → Tetradecanoate (n-C14:0) [periplasm]. Tetradecanoate transport via facilitated irreversible diffusion (extracellular to periplasm), encoded by WP_079640073.1.
- Tetradecenoate (n-C14:1) [extracellular space] → Tetradecenoate (n-C14:1) [periplasm]. Tetradecenoate transport via facilitated irreversible diffusion (extracellular to periplasm), encoded by WP_079640073.1.
- Novobiocin [extracellular space] ⇌ Novobiocin [periplasm]. Novobiocin transport via diffusion (extracellular to periplasm), spontaneous (no gene).
- H+ [periplasm] + Novobiocin [periplasm] → H+ [cytosol] + Novobiocin [extracellular space]. Novobiocin transport via TolC system, encoded by WP_079637685.1 and WP_079637819.1 and WP_079639496.1.
- Rifampin [extracellular space] ⇌ Rifampin [periplasm]. Rifampin transport via diffusion (extracellular to periplasm), spontaneous (no gene).
- H+ [periplasm] + Rifampin [periplasm] → H+ [cytosol] + Rifampin [extracellular space]. Rifampin transport via TolC system, encoded by WP_079637685.1 and WP_079637819.1 and WP_079639496.1.